DTTP biosynthesis in Xylaria hypoxylon

Class: Pyrimidine metabolism. Proteins placed by automatic annotation (unreviewed entries).

Member: thymidylate synthase (EC 2.1.1.45). Genes: E0Z10_g8624 (A0A4Z0YAU4)
  dUMP + (6R)-5,10-methylene-5,6,7,8-tetrahydrofolate = 7,8-dihydrofolate + dTMP [RHEA:12104]
